Organism: Pisciglobus halotolerans. Proteins placed by automatic annotation (unreviewed entries).

Member: phosphatidylglycerol--prolipoprotein diacylglyceryl transferase (EC 2.5.1.145). Genes: lgt (SAMN04489868_10731, A0A1I3BJN0)
  L-cysteinyl-[prolipoprotein] + a 1,2-diacyl-sn-glycero-3-phospho-(1'-sn-glycerol) = an S-1,2-diacyl-sn-glyceryl-L-cysteinyl-[prolipoprotein] + sn-glycerol 1-phosphate + H(+) [RHEA:56712]

Pathway: lipoprotein biosynthesis (diacylglyceryl transfer) (protein modification) in Pisciglobus halotolerans.
